Organism: Variibacter gotjawalensis GJW-30, genome GCF_002355335.1 (Alphaproteobacteria); 6 of 11 orthologous groups of one pathway present.

- ThiC, 4-amino-2-methyl-5-hydroxymethylpyrimidine (HMP) synthase ThiC (COG0422; EC 4.1.99.17): GJW30_RS12135 (WP_096355659.1, 683 aa)
- ThiD, Hydroxymethylpyrimidine/phosphomethylpyrimidine kinase (COG0351; EC 2.7.1.49;EC 2.7.4.7): GJW30_RS11045 (WP_096355251.1, 265 aa)
- ThiS, Sulfur carrier protein ThiS (COG2104): GJW30_RS14225 (WP_096356415.1, 68 aa)
- ThiE, Thiamine monophosphate synthase (COG0352; EC 2.5.1.3): GJW30_RS11040 (WP_096355249.1, 223 aa), GJW30_RS12875 (WP_096355939.1, 220 aa), GJW30_RS14235 (WP_096356420.1, 209 aa)
- ThiG, Thiazole synthase ThiGH, ThiG subunit (COG2022; EC 2.8.1.10): GJW30_RS14230 (WP_096356418.1, 256 aa)
- ThiL, Thiamine monophosphate kinase (COG0611; EC 2.7.4.16): GJW30_RS15530 (WP_096356888.1, 334 aa)
Not found in this genome: ThiI (COG0301), ThiH (COG1060), ThiM (COG2145), ThiN (COG1564), ThiR (COG1992)

Pathway or system: Thiamine biosynthesis.
